Clusters of the STRING functional association network
Organism: Phoenix dactylifera

Mixed, incl. Mediator complex, and Protein of unknown function (DUF4057): LOC103697121, LOC103701347, LOC103701781, LOC103701897, LOC103703856, LOC103704229, LOC103706144, LOC103706978, LOC103707058, LOC103707209, LOC103707901, LOC103708220, LOC103711019, LOC103712557, LOC103714483, LOC103717424, LOC103717787, LOC103719183, LOC103719807, LOC103720139, LOC103721352, LOC103721689, LOC103722599, LOC103707585, LOC103709928, LOC103711986, LOC103718856, LOC103724092, LOC103699336, LOC113461756, LOC103703676, LOC103701750, LOC103710985, LOC103714705, LOC103720233, LOC103721511, LOC103721715
Mediator complex, and Protein of unknown function (DUF4057): LOC103701347, LOC103701897, LOC103703856, LOC103704229, LOC103706144, LOC103706978, LOC103707058, LOC103707901, LOC103712557, LOC103717424, LOC103719183, LOC103719807, LOC103720139, LOC103721352, LOC103721689, LOC103707585, LOC103711986, LOC103718856, LOC103699336, LOC113461756, LOC103703676, LOC103701750, LOC103710985, LOC103714705, LOC103720233, LOC103721511
Mediator complex: LOC103701347, LOC103704229, LOC103706978, LOC103707058, LOC103712557, LOC103717424, LOC103719183, LOC103719807, LOC103720139, LOC103721352, LOC103721689, LOC103707585, LOC103718856, LOC103699336, LOC113461756, LOC103703676, LOC103721511
Mediator complex: LOC103704229, LOC103707058, LOC103712557, LOC103717424, LOC103719183, LOC103719807, LOC103720139, LOC103721352, LOC103721689, LOC103707585, LOC103718856, LOC103721511
Mixed, incl. Regulation of cell wall pectin metabolic process, and Core mediator complex: LOC103707058, LOC103712557, LOC103719183, LOC103721352, LOC103718856
Protein of unknown function (DUF4057), and Protein of unknown function (DUF1645): LOC103706144, LOC103707901, LOC103711986, LOC103701750, LOC103710985
Mixed, incl. Protein of unknown function (DUF740), and Auxin responsive protein: LOC103701781, LOC103707209, LOC103708220, LOC103711019, LOC103714483, LOC103717787, LOC103722599, LOC103709928, LOC103724092, LOC103721715
Protein of unknown function (DUF740), and Auxin responsive protein: LOC103701781, LOC103708220, LOC103711019, LOC103717787, LOC103722599
Mixed, incl. Shugoshin C terminus, and Phloem protein 2: LOC103696538, LOC103698736, LOC103705239, LOC103709988, LOC103711142, LOC103715069, LOC103717731, LOC103721228, LOC103723506, LOC103723299, LOC103707695, LOC103714905, LOC103720766, LOC103721085
Mixed, incl. Shugoshin C terminus, and Monopolar spindle attachment to meiosis I kinetochore: LOC103696538, LOC103717731, LOC103721228, LOC103723506, LOC103723299, LOC103707695, LOC103714905
Mixed, incl. Isoquinoline alkaloid biosynthesis, and Recognition of pollen: LOC103696367, LOC103696599, LOC103696602, LOC103696648, LOC103696647, LOC103697515, LOC103698020, LOC103698132, LOC103698790, LOC103699052, LOC103700419, LOC103701490, LOC103702015, LOC103702403, LOC103702746, LOC103702965, LOC103703078, LOC103703733, LOC103703891, LOC103704521, LOC103705216, LOC103705806, LOC103706132, LOC103708584, LOC103708718, LOC103709262, LOC103709887, LOC103710097, LOC103710806, LOC103712782, LOC103714653, LOC103714600, LOC103715357, LOC103715452, LOC103716468, LOC103717769, LOC103717993, LOC103717989, LOC103718310, LOC103720556, LOC103721493, LOC103721490, LOC103722148, LOC103722863, LOC103722669, LOC103723150, LOC103723655, LOC103714398, LOC103718561, LOC103716993, LOC108511645, LOC103717241, LOC108511655, LOC103719613, LOC103695608, LOC103709293, LOC103716703, LOC103713143, LOC103719546
Mixed, incl. Isoquinoline alkaloid biosynthesis, and SUZ domain: LOC103696367, LOC103696599, LOC103696602, LOC103697515, LOC103698020, LOC103698132, LOC103699052, LOC103700419, LOC103702015, LOC103702403, LOC103702746, LOC103702965, LOC103703078, LOC103703733, LOC103704521, LOC103705216, LOC103705806, LOC103706132, LOC103709262, LOC103709887, LOC103710097, LOC103712782, LOC103714653, LOC103715357, LOC103717993, LOC103717989, LOC103721493, LOC103721490, LOC103722148, LOC103722863, LOC103722669, LOC103723150, LOC103723655, LOC103718561, LOC103717241, LOC108511655, LOC103695608, LOC103716703
Isoquinoline alkaloid biosynthesis, and Melatonin biosynthetic process: LOC103696367, LOC103697515, LOC103698020, LOC103699052, LOC103700419, LOC103702015, LOC103702403, LOC103703733, LOC103705216, LOC103705806, LOC103706132, LOC103709887, LOC103715357, LOC103717993, LOC103721493, LOC103721490, LOC103722148, LOC103722669, LOC103723150, LOC103723655, LOC103716703
Polyphenol oxidase middle domain, and Pyridoxal-dependent decarboxylase conserved domain: LOC103698020, LOC103699052, LOC103702403, LOC103703733, LOC103706132, LOC103709887, LOC103715357, LOC103721493, LOC103721490, LOC103722148, LOC103723655, LOC103716703
Polyphenol oxidase middle domain, and Copper amine oxidase, N3 domain: LOC103698020, LOC103699052, LOC103703733, LOC103706132, LOC103723655
Mixed, incl. 4,8,12-trimethyltrideca-1,3,7,11-tetraene synthase activity, and SUZ domain: LOC103696367, LOC103700419, LOC103705216, LOC103717993, LOC103722669
Mixed, incl. Glycosyl hydrolases family 18, and Cellulase (glycosyl hydrolase family 5): LOC103696599, LOC103696602, LOC103698132, LOC103702746, LOC103702965, LOC103704521, LOC103709262, LOC103710097, LOC103712782, LOC103714653, LOC103722863, LOC103717241, LOC108511655, LOC103695608
Mixed, incl. Glycosyl hydrolases family 18, and LysM domain: LOC103696599, LOC103698132, LOC103702746, LOC103704521, LOC103709262, LOC103714653, LOC103717241
Mixed, incl. Recognition of pollen, and HAT (Half-A-TPR) repeats: LOC103696648, LOC103696647, LOC103698790, LOC103701490, LOC103703891, LOC103708584, LOC103708718, LOC103710806, LOC103714600, LOC103715452, LOC103716468, LOC103717769, LOC103718310, LOC103720556, LOC103714398, LOC103716993, LOC108511645, LOC103719613, LOC103709293, LOC103713143, LOC103719546
Mixed, incl. Recognition of pollen, and N-terminal C2 in EEIG1 and EHBP1 proteins: LOC103696648, LOC103696647, LOC103698790, LOC103701490, LOC103708718, LOC103710806, LOC103714600, LOC103716468, LOC103718310, LOC103714398, LOC103716993, LOC108511645, LOC103709293, LOC103713143, LOC103719546
Mixed, incl. PAN-like domain, and N-terminal C2 in EEIG1 and EHBP1 proteins: LOC103696648, LOC103696647, LOC103716993, LOC108511645, LOC103709293
Mixed, incl. Nodulin-like, and GDSL-like Lipase/Acylhydrolase: LOC103701490, LOC103708718, LOC103710806, LOC103714398, LOC103719546
Mixed, incl. HAT (Half-A-TPR) repeats, and RWP-RK domain: LOC103703891, LOC103708584, LOC103715452, LOC103717769, LOC103720556, LOC103719613
Mitochondrial mRNA modification, and Pentatricopeptide repeat domain: LOC103696963, LOC103698290, LOC103701935, LOC103707958, LOC103710533, LOC103712258, LOC103715482, LOC103718762, LOC103704976, LOC103718933
PPR repeat: LOC103696963, LOC103701935, LOC103707958, LOC103704976, LOC103718933
Mostly uncharacterized, incl. Early nodulin 93 ENOD93 protein, and (E,E)-geranyllinalool synthase activity: LOC103695465, LOC103696787, LOC103699710, LOC103702602, LOC103703445, LOC103705400, LOC103706578, LOC103708334, LOC103712478, LOC103713800, LOC103718316, LOC103719622, LOC103720376, LOC103721311, LOC103721388, LOC103721610, LOC103721747, LOC103722203, LOC103722865, LOC103723943, LOC103698395, LOC103709197, LOC103717523, LOC103698636, LOC103710072, LOC113462777, LOC103708129, LOC103713546, LOC103712748, LOC113462959, LOC113463246, LOC103717357, LOC103719638, LOC103720392
Mostly uncharacterized, incl. (E,E)-geranyllinalool synthase activity, and Circadian regulation of translation: LOC103699710, LOC103703445, LOC103705400, LOC103706578, LOC103708334, LOC103712478, LOC103718316, LOC103719622, LOC103720376, LOC103721388, LOC103721610, LOC103722865, LOC103723943, LOC103698395, LOC103709197, LOC103717523, LOC103698636, LOC103710072, LOC113462777, LOC103708129, LOC103713546, LOC103712748, LOC113462959, LOC113463246, LOC103717357, LOC103719638, LOC103720392
Mostly uncharacterized, incl. Circadian regulation of translation, and Mo-molybdopterin cofactor sulfurase activity: LOC103703445, LOC103705400, LOC103706578, LOC103708334, LOC103718316, LOC103719622, LOC103720376, LOC103721388, LOC103721610, LOC103722865, LOC103723943, LOC103710072, LOC113462777, LOC103708129, LOC103713546, LOC113462959, LOC113463246, LOC103717357, LOC103720392
Mixed, incl. Mo-molybdopterin cofactor sulfurase activity, and Arbuscular mycorrhizal association: LOC103703445, LOC103708334, LOC103718316, LOC103719622, LOC103721388, LOC103710072, LOC103708129, LOC103713546, LOC113463246, LOC103717357
Mixed, incl. Mo-molybdopterin cofactor sulfurase activity, and Arbuscular mycorrhizal association: LOC103718316, LOC103719622, LOC103708129, LOC113463246, LOC103717357
Mixed, incl. Circadian regulation of translation, and AAA domain: LOC103705400, LOC103720376, LOC103721610, LOC103722865, LOC113462959, LOC103720392
Mixed, incl. AhpC/TSA antioxidant enzyme, and (E,E)-geranyllinalool synthase activity: LOC103699710, LOC103698395, LOC103709197, LOC103717523, LOC103712748
Mixed, incl. Early nodulin 93 ENOD93 protein, and Specification of stamen identity: LOC103695465, LOC103696787, LOC103702602, LOC103713800, LOC103721311, LOC103721747
Box H/ACA RNP complex, and Gar1/Naf1 RNA binding region: LOC103695803, LOC103696803, LOC103702407, LOC103709931, LOC103716083, LOC103716601, LOC103718372, LOC103722411, LOC103722823, LOC103723257, LOC103724271, LOC103722831, LOC103704005
Box H/ACA RNP complex: LOC103702407, LOC103716083, LOC103716601, LOC103718372, LOC103722411, LOC103722823, LOC103723257, LOC103704005
Mostly uncharacterized, incl. Dirigent-like protein, and Rdx family: LOC103695523, LOC103697656, LOC103698292, LOC103698718, LOC103698847, LOC103700598, LOC103700772, LOC103701820, LOC103702649, LOC103706025, LOC103706853, LOC103707922, LOC103708569, LOC103708615, LOC103708942, LOC103711741, LOC103711932, LOC103712475, LOC103712757, LOC103713920, LOC103714776, LOC103715149, LOC103714966, LOC103715711, LOC103716503, LOC103718302, LOC103718428, LOC103718605, LOC103720055, LOC103720299, LOC103720256, LOC103722597, LOC103724009, LOC103699434, LOC103713929, LOC103715349, LOC103695823, LOC103723479, LOC103724362, LOC103704285, LOC103718117
Mixed, incl. Dirigent-like protein, and Rdx family: LOC103695523, LOC103697656, LOC103698292, LOC103698718, LOC103698847, LOC103700598, LOC103700772, LOC103701820, LOC103706025, LOC103706853, LOC103707922, LOC103711741, LOC103712757, LOC103715149, LOC103715711, LOC103716503, LOC103718302, LOC103718428, LOC103718605, LOC103720299, LOC103720256, LOC103699434, LOC103713929, LOC103715349, LOC103723479, LOC103704285, LOC103718117
Mostly uncharacterized, incl. Rdx family, and Selenoprotein SelK_SelG: LOC103695523, LOC103697656, LOC103698718, LOC103698847, LOC103700598, LOC103700772, LOC103701820, LOC103706025, LOC103706853, LOC103707922, LOC103711741, LOC103712757, LOC103715149, LOC103716503, LOC103718302, LOC103718428, LOC103718605, LOC103720299, LOC103720256, LOC103699434, LOC103704285, LOC103718117
Mixed, incl. Rdx family, and Selenoprotein SelK_SelG: LOC103697656, LOC103700772, LOC103701820, LOC103706025, LOC103707922, LOC103711741, LOC103712757, LOC103715149, LOC103716503, LOC103718302, LOC103718428, LOC103718605, LOC103720299, LOC103720256, LOC103699434, LOC103704285, LOC103718117
Mixed, incl. Rdx family, and Selenoprotein SelK_SelG: LOC103697656, LOC103701820, LOC103706025, LOC103711741, LOC103712757, LOC103716503, LOC103718302, LOC103718428, LOC103720299, LOC103720256, LOC103704285, LOC103718117
